# Biotin metabolism - Liberibacter crescens
KEGG pathway lcc00780
Organism: Liberibacter crescens (Prokaryotes > Bacteria > Alphaproteobacteria > Liberibacter)
The steps and any description are KEGG's general ones. This genome's genes are matched to them by orthology.
Class: Metabolism > Metabolism of cofactors and vitamins

[Biotin biosynthesis, pimeloyl-ACP/CoA => biotin (module M00123, complete in this genome)]
1. Pimeloyl-[acyl-carrier protein] => 8-Amino-7-oxononanoate. Pimeloyl-[acyl-carrier protein] + L-Alanine <=> 8-Amino-7-oxononanoate + Acyl-carrier protein + CO2 (R10124, EC 2.3.1.47). Catalysed by 8-amino-7-oxononanoate synthase: B488_13250.
2. New starting compound: Pimeloyl-CoA => 8-Amino-7-oxononanoate. Pimeloyl-CoA + L-Alanine <=> 8-Amino-7-oxononanoate + CoA + CO2 (R03210, EC 2.3.1.47). Catalysed by 8-amino-7-oxononanoate synthase: B488_13250.
3. 8-Amino-7-oxononanoate => 7,8-Diaminononanoate. S-Adenosyl-L-methionine + 8-Amino-7-oxononanoate <=> S-Adenosyl-4-methylthio-2-oxobutanoate + 7,8-Diaminononanoate (R03231, EC 2.6.1.62). Catalysed by adenosylmethionine---8-amino-7-oxononanoate aminotransferase: B488_13270.
4. 7,8-Diaminononanoate => Dethiobiotin. ATP + 7,8-Diaminononanoate + CO2 <=> ADP + Orthophosphate + Dethiobiotin (R03182, EC 6.3.3.3). Catalysed by dethiobiotin synthetase: B488_13260.
5. Dethiobiotin => Biotin. Dethiobiotin + Sulfur donor + 2 S-Adenosyl-L-methionine + 2 e- + 2 H+ <=> Biotin + 2 L-Methionine + 2 5'-Deoxyadenosine (R01078, EC 2.8.1.6). Catalysed by biotin synthase: B488_13240.

[Pimeloyl-ACP biosynthesis, BioC-BioH pathway, malonyl-ACP => pimeloyl-ACP (module M00572, partly present)]
1. Malonyl-[acyl-carrier protein] => Malonyl-[acp] methyl ester. Reaction R09543. No gene is listed for this step.
2. Malonyl-[acp] methyl ester => 3-Ketoglutaryl-[acp] methyl ester. Malonyl-[acp] methyl ester + Malonyl-[acyl-carrier protein] <=> 3-Ketoglutaryl-[acp] methyl ester + CO2 + Acyl-carrier protein (R10115, EC 2.3.1.179, 2.3.1.41). Catalysed by 3-oxoacyl-[acyl-carrier-protein] synthase I: B488_01070; 3-oxoacyl-[acyl-carrier-protein] synthase II: B488_09730, B488_09740, B488_10100.
3. 3-Ketoglutaryl-[acp] methyl ester => 3-Hydroxyglutaryl-[acp] methyl ester. 3-Ketoglutaryl-[acp] methyl ester + NADPH + H+ <=> 3-Hydroxyglutaryl-[acp] methyl ester + NADP+ (R10116, EC 1.1.1.100). Catalysed by 3-oxoacyl-[acyl-carrier protein] reductase: B488_10120.
4. 3-Hydroxyglutaryl-[acp] methyl ester => Enoylglutaryl-[acp] methyl ester. 3-Hydroxyglutaryl-[acp] methyl ester <=> Enoylglutaryl-[acp] methyl ester + H2O (R10117, EC 4.2.1.59). Catalysed by 3-hydroxyacyl-[acyl-carrier-protein] dehydratase: B488_00490, B488_09750.
5. Enoylglutaryl-[acp] methyl ester => Glutaryl-[acp] methyl ester. Enoylglutaryl-[acp] methyl ester + NADPH + H+ <=> Glutaryl-[acp] methyl ester + NADP+ (R10118, EC 1.3.1.10). Catalysed by enoyl-[acyl-carrier protein] reductase I: B488_01060, B488_02950.
6. Glutaryl-[acp] methyl ester => 3-Ketopimeloyl-[acp] methyl ester. Glutaryl-[acp] methyl ester + Malonyl-[acyl-carrier protein] <=> 3-Ketopimeloyl-[acp] methyl ester + CO2 + Acyl-carrier protein (R10119, EC 2.3.1.179, 2.3.1.41). Catalysed by 3-oxoacyl-[acyl-carrier-protein] synthase I: B488_01070; 3-oxoacyl-[acyl-carrier-protein] synthase II: B488_09730, B488_09740, B488_10100.
7. 3-Ketopimeloyl-[acp] methyl ester => 3-Hydroxypimeloyl-[acp] methyl ester. 3-Ketopimeloyl-[acp] methyl ester + NADPH + H+ <=> 3-Hydroxypimeloyl-[acp] methyl ester + NADP+ (R10120, EC 1.1.1.100). Catalysed by 3-oxoacyl-[acyl-carrier protein] reductase: B488_10120.
8. 3-Hydroxypimeloyl-[acp] methyl ester => Enoylpimeloyl-[acp] methyl ester. 3-Hydroxypimeloyl-[acp] methyl ester <=> Enoylpimeloyl-[acp] methyl ester + H2O (R10121, EC 4.2.1.59). Catalysed by 3-hydroxyacyl-[acyl-carrier-protein] dehydratase: B488_00490, B488_09750.
9. Enoylpimeloyl-[acp] methyl ester => Pimeloyl-[acyl-carrier protein] methyl ester. Enoylpimeloyl-[acp] methyl ester + NADPH + H+ <=> Pimeloyl-[acyl-carrier protein] methyl ester + NADP+ (R10122, EC 1.3.1.10). Catalysed by enoyl-[acyl-carrier protein] reductase I: B488_01060, B488_02950.
10. Pimeloyl-[acyl-carrier protein] methyl ester => Pimeloyl-[acyl-carrier protein]. Reaction R09725. No gene is listed for this step.

[Further reactions]
* 8-Amino-7-(carboxyamino)nonanoate => Dethiobiotin. 8-Amino-7-(carboxyamino)nonanoate + ATP <=> Dethiobiotin + ADP + Orthophosphate (R12934, EC 6.3.3.3). Catalysed by dethiobiotin synthetase: B488_13260.
* Biotin => Biotinyl-5'-AMP. ATP + Biotin <=> Diphosphate + Biotinyl-5'-AMP (R01074, EC 6.3.4.15). Catalysed by BirA family transcriptional regulator, biotin operon repressor / biotin---[acetyl-CoA-carboxylase] ligase: B488_02710.
* Biotinyl-5'-AMP => Holo-[carboxylase]. Biotinyl-5'-AMP + Apo-[carboxylase] <=> AMP + Holo-[carboxylase] (R05145, EC 6.3.4.15). Catalysed by BirA family transcriptional regulator, biotin operon repressor / biotin---[acetyl-CoA-carboxylase] ligase: B488_02710.

[Modules complete in this genome]
* Biotin biosynthesis, pimeloyl-ACP/CoA => biotin (M00123)
